# RNA biosynthesis > transcriptional regulation > MYB  transcription factor superfamily > transcription factor (MYB-related)

Organism: Miscanthus sinensis
Source: MapMan bin assignment (PLAZA 5.0)

Genes assigned to this bin (86):
- Misin05G043600
- Misin18G112900
- Misin04G273900
- Misin16G044200
- Misin06G028000
- Misin05G334500
- Misin05G084600
- Misin05G129600
- Misin16G246000
- Misin06G035400
- Misin16G027500
- Misin19G060200
- Misin07G370900
- Misin17G254700
- Misin02G418800
- Misin19G059700
- Misin16G238400
- Misin18G079600
- Misin01G281700
- Misin17G052900
- Misin16G063800
- Misin07G163400
- Misin05G084700
- Misin07G174700
- Misin05G036100
- Misin06G083000
- Misin06G210900
- Misin02G271500
- MisinT337000
- Misin16G153400
- Misin18G118200
- Misin01G419200
- Misin17G160800
- Misin06G082900
- MisinT550500
- Misin05G201000
- Misin16G149600
- Misin16G057100
- Misin06G332200
- Misin07G177100
- Misin01G490900
- Misin02G480800
- Misin16G044400
- Misin17G052800
- Misin03G280200
- Misin05G327500
- Misin17G244400
- Misin05G198800
- Misin18G138000
- Misin01G279900
- MisinT276900
- Misin17G254800
- Misin19G060100
- Misin17G157300
- Misin02G274000
- Misin18G118600
- Misin16G056800
- MisinT194500
- Misin08G256300
- Misin17G086800
- Misin17G262900
- Misin01G414500
- Misin13G020300
- Misin16G056700
- Misin06G112600
- Misin16G079200
- Misin08G160800
- Misin06G327600
- Misin16G245900
- Misin06G032400
- Misin11G251200
- Misin05G225500
- Misin19G117600
- Misin05G043100
- MisinT518000
- Misin16G254900
- Misin18G124600
- Misin03G255600
- Misin19G123000
- Misin16G056900
- Misin18G118000
- Misin07G460900
- Misin12G274700
- Misin19G079600
- Misin06G199800
- Misin18G118100

Identifier: 15.5.2.2
Parent bin: RNA biosynthesis > transcriptional regulation > MYB  transcription factor superfamily
